# Efferocytosis - Austrofundulus limnaeus (annual killifish)
KEGG pathway alim04148
Organism: Austrofundulus limnaeus (annual killifish) (Eukaryotes > Animals > Fishes > other Teleostei)
Genes are placed on KEGG's reference pathway by orthology. The organism may not use every step.
Class: Cellular Processes > Transport and catabolism

Interactions and regulation (reference wiring, genes placed by orthology):
  casp3a/106532390 [CASP3]/106532391 [CASP3] activates xkr9/xkr4.
  casp3a/106532390 [CASP3]/106532391 [CASP3] inhibits atp8a2 group (atp8a2, atp8a1, atp11c, atp11b, 106536282 [DRS2], 106519851 [ATP11], 106534870 [ATP11]).
  xkr9/xkr4 binds bsg.
  xkr9/xkr4 changes state to Phosphatidylserine.
  Phosphatidylserine binds gas6, pros1, adgrb1a and stab1/stab2.
  gas6 binds mertka, axl and tyro3.
  mertka indirectly activates mapk3/106530982 [ERK]/106537032 [ERK].
  mapk3/106530982 [ERK]/106537032 [ERK] indirectly induces expression of ptgs2b and atp2a1 group (atp2a1, atp2a1l, 106511749 [ATP2A], 106511750 [ATP2A], 106514585 [ATP2A], 106528045 [ATP2A]).
  ptgs2b indirectly activates Prostaglandin E2.
  Prostaglandin E2 activates ptger2a group (ptger2a, ptger4a, ptger4b, 106519229 [PTGER4]).
  ptger2a group indirectly activates 106526083 [CREB1]/106536062 [CREB1].
  106526083 [CREB1]/106536062 [CREB1] induces expression of tgfb1a.
  atp2a1 group indirectly inhibits camk2g2 group (camk2g2, camk2b1, camk2d2, camk2a, 106516639 [CAMK2], 106523895 [CAMK2], 106524495 [CAMK2], 106530901 [CAMK2], 106536360 [CAMK2]).
  camk2g2 group phosphorylates mapk14b group (mapk14b, mapk13, mapk12a, mapk14a, mapk12b, mapk11, zgc:171775).
  mapk14b group phosphorylates mapkapk2a.
  mapkapk2a changes state to alox5a (phosphorylation).
  pros1 binds mertka and tyro3.
  stab1/stab2 binds gulp1a/106525567 [GULP1].
  gulp1a/106525567 [GULP1] activates 106518736 [RAC1] group (106518736 [RAC1], 106531815 [RAC1], 106531821 [RAC1], 106531822 [RAC1], 106537026 [RAC1]).
  106518736 [RAC1] group activates abca7 group (abca7, abca1b, 106514836 [ABCA1], 106528335 [ABCA1]).
  atp8a2 group binds cdc50c.
  atp8a2 group changes state to Phosphatidylserine.
  ATP binds p2ry2.1/p2ry6/p2ry12.
  UTP binds p2ry2.1/p2ry6/p2ry12.
  Sphingosine 1-phosphate binds s1pr1.
  s1pr1 activates nfatc2a group (nfatc2a, nfatc2, nfatc1, nfatc3a, nfatc4, 106525012 [NFATC1], 106523419 [NFATC3]).
  nfatc2a group induces expression of hif1a/hif1al/arnt.
  hif1a/hif1al/arnt induces expression of epoa.
  epoa binds epor.
  epor activates jak2/jak2b.
  jak2/jak2b phosphorylates mapk3/106530982 [ERK]/106537032 [ERK].
  mapk3/106530982 [ERK]/106537032 [ERK] activates cebpb.
  cebpb induces expression of pparg.
  pparg binds rxraa.
  pparg induces expression of mertka, gas6 and cd36.
  thbs1b/106535463 [THBS1] binds cd36.
  cd36 indirectly activates map2k1/map2k2a.
  map2k1/map2k2a phosphorylates mapk3/106530982 [ERK]/106537032 [ERK].
  ano6 group (ano6, ano3, ano5a, ano11, ano7, 106535625 [ANO5]) changes state to Phosphatidylserine.
  pecam1a/pecam1b binds pecam1a/pecam1b.
  pecam1a/pecam1b activates ptpn6.
  itgav binds itgb3a/106521427 [ITGB3].
  itgb3a/106521427 [ITGB3] binds ptk2aa/106524118 [PTK2].
  ptk2aa/106524118 [PTK2] phosphorylates bcar1.
  bcar1 binds crkl/crk/106514621 [CRK].
  crkl/crk/106514621 [CRK] activates dock1 by binding.
  dock1 activates 106518736 [RAC1] group.
  adam17a group (adam17a, adam17b, adam10a, adam9b, adam9a, si:ch1073-396h14.1, 106526819 [ADAM10]) inhibits mertka.
  megf11/megf10 binds c1qa/c1qb/c1qc and gulp1a/106525567 [GULP1].
  c1qa/c1qb/c1qc binds 106518065 [LRP1] and scarf1.
  106518065 [LRP1] binds gulp1a/106525567 [GULP1].
  scarf1 binds gulp1a/106525567 [GULP1].
  106523043 [SIRPA_B1_G] activates ptpn6, ptpn11b/ptpn11a and pecam1a/pecam1b.
  rab5ab group (rab5ab, rab5b, rab5c, 106516981 [RAB5C]) binds tgfbrap1 group (tgfbrap1, vps8, vps11, vps16, vps18, vps33a).
  S-Adenosyl-L-methionine activates dnmt3ab/106523361 [DNMT3].
  dnmt3ab/106523361 [DNMT3] indirectly inhibits dusp4 group (dusp4, dusp2, dusp7, dusp8a, dusp5, dusp16, 106519052 [DUSP2S], si:ch211-195b15.8, 106537018 [DUSP2S]).
  dusp4 group inhibits mapk3/106530982 [ERK]/106537032 [ERK].
  NAD+ activates sirt1.
  sirt1 activates pbx1/pbx1a.
  pbx1/pbx1a induces expression of il10.
  slc66a1/106535822 [PQLC2] changes state to L-Arginine.
  vps11 group (vps11, vps16, vps18, vps33a, vps39, vps41) binds si:dkey-13a21.4.
  lipf activates nr1h3 and ppardb/pparg.
  nr1h3 induces expression of abca7 group and tgfb1a.
  pla2g15 activates ppardb/pparg.

Genes:
  uqcrfs1 (106516676): cytochrome b-c1 complex subunit Rieske, mitochondrial [K00411; EC 7.1.1.8]
  alox5a (106529456): arachidonate 5-lipoxygenase isoform X1 [K00461; EC 1.13.11.34]
  lipf (106528199): lysosomal acid lipase/cholesteryl ester hydrolase-like [K01052; EC 3.1.1.13]
  106519401: caspase-1-like [K01370; EC 3.4.22.36]
  caspa (106533471): caspase-1-like [K01370; EC 3.4.22.36]
  arg1 (106528226): arginase-1-like [K01476; EC 3.5.3.1]
  arg2 (106533319): arginase-2, mitochondrial [K01476; EC 3.5.3.1]
  odc1 (106518751): ornithine decarboxylase [K01581; EC 4.1.1.17]
  casp3a (106525841): caspase-3-like [K02187; EC 3.4.22.56]
  106532390: caspase-3-like [K02187; EC 3.4.22.56]
  106532391: LOW QUALITY PROTEIN: caspase-3-like [K02187; EC 3.4.22.56]
  106522764: pannexin-1-like [K03443]
  106524636: pannexin-1-like [K03443]
  pros1 (106513973): protein S [K03908]
  c1qa (106529100): complement C1q subcomponent subunit A [K03986]
  c1qb (106529098): complement C1q subcomponent subunit B [K03987]
  c1qc (106529075): complement C1q subcomponent subunit C [K03988]
  ptger2a (106519163): prostaglandin E2 receptor EP2 subtype isoform X1 [K04259]
  ptger4a (106513689): prostaglandin E2 receptor EP4 subtype-like [K04261]
  ptger4b (106516312): prostaglandin E2 receptor EP4 subtype-like [K04261]
  106519229: prostaglandin E2 receptor EP4 subtype-like [K04261]
  p2ry2.1 (106521467): P2Y purinoceptor 2 [K04269]
  p2ry6 (106521469): P2Y purinoceptor 6 [K04272]
  s1pr1 (106525065): sphingosine 1-phosphate receptor 1 [K04288]
  p2ry12 (106519416): P2Y purinoceptor 12-like isoform X1 [K04298]
  map2k1 (106521211): dual specificity mitogen-activated protein kinase kinase 1 [K04368; EC 2.7.12.2]
  map2k2a (106515024): dual specificity mitogen-activated protein kinase kinase 2 [K04369; EC 2.7.12.2]
  mapk3 (106516482): mitogen-activated protein kinase 1-like [K04371; EC 2.7.11.24]
  106530982: mitogen-activated protein kinase 1 [K04371; EC 2.7.11.24]
  106537032: mitogen-activated protein kinase 1-like [K04371; EC 2.7.11.24]
  106518736: ras-related C3 botulinum toxin substrate 1 [K04392]
  106531815: rho-related protein racD-like [K04392]
  106531821: ras-related C3 botulinum toxin substrate 1-like isoform X1 [K04392]
  106531822: ras-related C3 botulinum toxin substrate 1-like [K04392]
  106537026: ras-related C3 botulinum toxin substrate 1-like [K04392]
  106513803: caspase-7-like [K04397; EC 3.4.22.60]
  casp7 (106516949): caspase-7 isoform X1 [K04397; EC 3.4.22.60]
  crkl (106513537): crk-like protein [K04438]
  106514621: adapter molecule crk-like [K04438]
  crk (106532740): adapter molecule crk-like [K04438]
  mapk14b (106513331): mitogen-activated protein kinase 14B isoform X1 [K04441; EC 2.7.11.24]
  mapk13 (106518909): mitogen-activated protein kinase 13-like [K04441; EC 2.7.11.24]
  mapk12a (106523196): mitogen-activated protein kinase 12-like [K04441; EC 2.7.11.24]
  mapk14a (106525512): mitogen-activated protein kinase 14B-like isoform X1 [K04441; EC 2.7.11.24]
  zgc:171775 (106525575): mitogen-activated protein kinase 12-like [K04441; EC 2.7.11.24]
  mapk12b (106531213): mitogen-activated protein kinase 12-like [K04441; EC 2.7.11.24]
  mapk11 (106531214): mitogen-activated protein kinase 11-like [K04441; EC 2.7.11.24]
  mapkapk2a (106513301): MAP kinase-activated protein kinase 2 [K04443; EC 2.7.11.1]
  106525012: nuclear factor of activated T-cells, cytoplasmic 1-like [K04446]
  nfatc1 (106529394): nuclear factor of activated T-cells, cytoplasmic 1-like [K04446]
  jak2 (106514545): tyrosine-protein kinase JAK2 [K04447; EC 2.7.10.2]
  jak2b (106528942): tyrosine-protein kinase JAK2-like isoform X1 [K04447; EC 2.7.10.2]
  dusp4 (106513524): dual specificity protein phosphatase 4 [K04459; EC 3.1.3.16, 3.1.3.48]
  dusp2 (106513650): dual specificity protein phosphatase 2-like [K04459; EC 3.1.3.16, 3.1.3.48]
  dusp7 (106514716): dual specificity protein phosphatase 7 [K04459; EC 3.1.3.16, 3.1.3.48]
  dusp8a (106515672): dual specificity protein phosphatase 8 [K04459; EC 3.1.3.16, 3.1.3.48]
  106519052: LOW QUALITY PROTEIN: dual specificity protein phosphatase 7-like [K04459; EC 3.1.3.16, 3.1.3.48]
  dusp5 (106521083): dual specificity protein phosphatase 5 [K04459; EC 3.1.3.16, 3.1.3.48]
  si:ch211-195b15.8 (106526370): dual specificity protein phosphatase 16-like [K04459; EC 3.1.3.16, 3.1.3.48]
  dusp16 (106532156): dual specificity protein phosphatase 16 isoform X1 [K04459; EC 3.1.3.16, 3.1.3.48]
  106537018: dual specificity protein phosphatase 8-like [K04459; EC 3.1.3.16, 3.1.3.48]
  ppardb (106525387): peroxisome proliferator-activated receptor delta [K04504]
  camk2g2 (106515369): calcium/calmodulin-dependent protein kinase type II subunit gamma isoform X1 [K04515; EC 2.7.11.17]
  106516639: calcium/calmodulin-dependent protein kinase type II subunit gamma-like isoform X1 [K04515; EC 2.7.11.17]
  camk2b1 (106519470): calcium/calmodulin-dependent protein kinase type II delta chain-like [K04515; EC 2.7.11.17]
  106523895: calcium/calmodulin-dependent protein kinase type II subunit delta-like [K04515; EC 2.7.11.17]
  106524495: calcium/calmodulin-dependent protein kinase type II subunit beta-like [K04515; EC 2.7.11.17]
  106530901: calcium/calmodulin-dependent protein kinase type II subunit beta [K04515; EC 2.7.11.17]
  camk2d2 (106531119): calcium/calmodulin-dependent protein kinase type II delta 2 chain isoform X1 [K04515; EC 2.7.11.17]
  camk2a (106533117): calcium/calmodulin-dependent protein kinase type II subunit alpha [K04515; EC 2.7.11.17]
  106536360: calcium/calmodulin-dependent protein kinase type II delta 1 chain-like [K04515; EC 2.7.11.17]
  106518065: low-density lipoprotein receptor-related protein 1-like isoform X1 [K04550]
  adgrb1a (106528890): brain-specific angiogenesis inhibitor 1-like isoform X1 [K04596]
  sphk1 (106518760): sphingosine kinase 1 [K04718; EC 2.7.1.91]
  106534563: sphingosine kinase 1-like [K04718; EC 2.7.1.91]
  106536159: sphingosine kinase 1-like [K04718; EC 2.7.1.91]
  sphk2 (106537015): sphingosine kinase 2-like [K04718; EC 2.7.1.91]
  epor (106517823): erythropoietin receptor [K05079]
  axl (106529660): tyrosine-protein kinase receptor UFO [K05115; EC 2.7.10.1]
  tyro3 (106527284): tyrosine-protein kinase receptor TYRO3-like [K05116; EC 2.7.10.1]
  mertka (106513067): LOW QUALITY PROTEIN: tyrosine-protein kinase Mer [K05117; EC 2.7.10.1]
  epoa (106532371): erythropoietin [K05437]
  il10 (106513303): interleukin-10 isoform X1 [K05443]
  gas6 (106513974): growth arrest-specific 6 [K05464]
  106514836: ATP-binding cassette sub-family A member 1-like [K05641]
  abca7 (106516777): ATP-binding cassette sub-family A member 7 [K05641]
  abca1b (106520201): ATP-binding cassette sub-family A member 1-like [K05641]
  106528335: ATP-binding cassette sub-family A member 1-like [K05641]
  ptpn6 (106529151): tyrosine-protein phosphatase non-receptor type 6 [K05697; EC 3.1.3.48]
  ptk2aa (106518143): focal adhesion kinase 1-like isoform X1 [K05725; EC 2.7.10.2]
  106524118: focal adhesion kinase 1-like isoform X1 [K05725; EC 2.7.10.2]
  bcar1 (106510812): breast cancer anti-estrogen resistance 1 [K05726]
  106511749: sarcoplasmic/endoplasmic reticulum calcium ATPase 2-like [K05853; EC 7.2.2.10]
  106511750: sarcoplasmic/endoplasmic reticulum calcium ATPase 2-like [K05853; EC 7.2.2.10]
  106514585: sarcoplasmic/endoplasmic reticulum calcium ATPase 2 [K05853; EC 7.2.2.10]
  atp2a1 (106516485): sarcoplasmic/endoplasmic reticulum calcium ATPase 1 [K05853; EC 7.2.2.10]
  106528045: sarcoplasmic/endoplasmic reticulum calcium ATPase 2-like isoform X1 [K05853; EC 7.2.2.10]
  atp2a1l (106532815): sarcoplasmic/endoplasmic reticulum calcium ATPase 1 isoform X1 [K05853; EC 7.2.2.10]
  106526083: cyclic AMP-responsive element-binding protein 1-like [K05870]
  106536062: cyclic AMP-responsive element-binding protein 1-like [K05870]
  adam17a (106521553): disintegrin and metalloproteinase domain-containing protein 17-like [K06059; EC 3.4.24.86]
  adam17b (106530770): disintegrin and metalloproteinase domain-containing protein 17 [K06059; EC 3.4.24.86]
  pla2g15 (106520219): group XV phospholipase A2-like [K06129; EC 3.1.1.5]
  cd36 (106526158): CD36 antigen [K06259]
  pecam1a (106516500): platelet endothelial cell adhesion molecule-like isoform X1 [K06471]
  pecam1b (106535264): platelet endothelial cell adhesion molecule-like isoform X1 [K06471]
  itgav (106525498): integrin alpha V [K06487]
  106521427: integrin beta-3-like [K06493]
  itgb3a (106527792): integrin beta-3-like [K06493]
  bsg (106535967): basigin [K06535]
  106523043: signal-regulatory protein alpha/beta1/gamma [K06551]
  si:ch1073-396h14.1 (106521566): disintegrin and metalloproteinase domain-containing protein 10-like [K06704; EC 3.4.24.81]
  106526819: disintegrin and metalloproteinase domain-containing protein 10-like [K06704; EC 3.4.24.81]
  adam10a (106531660): disintegrin and metalloproteinase domain-containing protein 10 [K06704; EC 3.4.24.81]
  adam9b (106516584): disintegrin and metalloproteinase domain-containing protein 9-like [K06834; EC 3.4.24.-]
  adam9a (106527802): disintegrin and metalloproteinase domain-containing protein 9 isoform X1 [K06834; EC 3.4.24.-]
  ptpn11b (106518899): tyrosine-protein phosphatase non-receptor type 11-like [K07293; EC 3.1.3.48]
  ptpn11a (106527575): tyrosine-protein phosphatase non-receptor type 11 [K07293; EC 3.1.3.48]
  slc2a1b (106518313): solute carrier family 2, facilitated glucose transporter member 1-like [K07299]
  slc2a1c (106525454): solute carrier family 2, facilitated glucose transporter member 1-like [K07299]
  106529347: solute carrier family 2, facilitated glucose transporter member 1-like isoform X1 [K07299]
  rab14l (106532565): Ras-related protein Rab-14 [K07881]
  rab5ab (106523087): Ras-related protein Rab-5A [K07887]
  rab5b (106530758): Ras-related protein Rab-5B [K07888]
  106516981: Ras-related protein Rab-5C [K07889]
  rab5c (106528044): Ras-related protein Rab-5C [K07889]
  si:dkey-13a21.4 (106531381): ras-related protein Rab-7a-like [K07897; EC 3.6.5.2]
  106517668: monocarboxylate transporter 1-like [K08179]
  106531876: monocarboxylate transporter 1-like [K08179]
  hif1a (106521368): hypoxia-inducible factor 1-alpha [K08268]
  hif1al (106522759): hypoxia-inducible factor 3-alpha-like [K08268]
  106534487: probable G-protein coupled receptor 132 [K08426]
  rxraa (106513573): retinoic acid receptor RXR-alpha isoform X1 [K08524]
  pparg (106513826): peroxisome proliferator-activated receptor gamma isoform X1 [K08530]
  nr1h3 (106523554): oxysterols receptor LXR-alpha [K08536]
  cpt1ab (106515663): carnitine O-palmitoyltransferase 1, liver isoform-like isoform X1 [K08765; EC 2.3.1.21]
  106517433: carnitine O-palmitoyltransferase 1, liver isoform-like isoform X1 [K08765; EC 2.3.1.21]
  cpt1a2b (106530034): carnitine O-palmitoyltransferase 1, liver isoform-like [K08765; EC 2.3.1.21]
  cpt1b (106532762): carnitine O-palmitoyltransferase 1, liver isoform-like isoform X1 [K08765; EC 2.3.1.21]
  arnt (106515088): aryl hydrocarbon receptor nuclear translocator-like isoform X1 [K09097]
  pbx1 (106529305): pre-B-cell leukemia transcription factor 1 [K09355]
  pbx1a (106534379): pre-B-cell leukemia transcription factor 1 [K09355]
  cebpb (106522953): CCAAT/enhancer-binding protein beta-like [K10048]
  ch25hl1.1 (106514260): cholesterol 25-hydroxylase-like protein 1, member 1 [K10223; EC 1.14.99.38]
  ch25hl1.2 (106514353): cholesterol 25-hydroxylase-like protein 1, member 2 [K10223; EC 1.14.99.38]
  ch25hl3 (106527498): cholesterol 25-hydroxylase-like [K10223; EC 1.14.99.38]
  ch25h (106528206): cholesterol 25-hydroxylase [K10223; EC 1.14.99.38]
  ch25hl2 (106535365): cholesterol 25-hydroxylase-like protein 2 [K10223; EC 1.14.99.38]
  sirt1 (106525621): NAD-dependent protein deacetylase sirtuin-1 [K11411; EC 2.3.1.286]
  ptgs2b (106516825): prostaglandin G/H synthase 2 [K11987; EC 1.14.99.1]
  sgk2b (106522582): serine/threonine-protein kinase Sgk1-like [K13302; EC 2.7.11.1]
  sgk1 (106524886): serine/threonine-protein kinase Sgk1 [K13302; EC 2.7.11.1]
  si:ch211-195b13.1 (106529406): serine/threonine-protein kinase Sgk1-like [K13302; EC 2.7.11.1]
  tgfb1a (106529655): transforming growth factor beta-1-like [K13375]
  dock1 (106516610): dedicator of cytokinesis protein 1 [K13708]
  atp8a2 (106513419): phospholipid-transporting ATPase IB [K14802; EC 7.6.2.1]
  atp8a1 (106525363): phospholipid-transporting ATPase IA isoform X1 [K14802; EC 7.6.2.1]
  106536282: phospholipid-transporting ATPase IA-like [K14802; EC 7.6.2.1]
  pla2g6 (106522507): 85/88 kDa calcium-independent phospholipase A2 [K16343; EC 3.1.1.4]
  thbs1b (106522431): thrombospondin-1 [K16857]
  106535463: thrombospondin-1-like [K16857]
  nfatc2a (106532385): nuclear factor of activated T-cells, cytoplasmic 2-like [K17332]
  nfatc2 (106533682): nuclear factor of activated T-cells, cytoplasmic 2 [K17332]
  nfatc3a (106514987): nuclear factor of activated T-cells, cytoplasmic 3 isoform X1 [K17333]
  106523419: nuclear factor of activated T-cells, cytoplasmic 3-like [K17333]
  nfatc4 (106520755): nuclear factor of activated T-cells, cytoplasmic 4 [K17334]
  106523361: DNA (cytosine-5)-methyltransferase 3A-like [K17398; EC 2.1.1.37]
  dnmt3ab (106535647): DNA (cytosine-5)-methyltransferase 3A-like isoform X1 [K17398; EC 2.1.1.37]
  stab2 (106535244): stabilin-2 [K19013]
  stab1 (106522345): stabilin-1 [K19020]
  ano5a (106521160): anoctamin-5 [K19480]
  106535625: anoctamin-5 [K19480]
  ano3 (106521154): anoctamin-3 [K19498]
  ano6 (106521772): anoctamin-6 [K19500]
  ano11 (106518931): anoctamin-7 [K19501]
  ano7 (106535586): anoctamin-7 [K19501]
  tgfbrap1 (106513966): vacuolar protein sorting-associated protein 3 [K20177]
  vps8 (106512989): vacuolar protein sorting-associated protein 8 [K20178]
  vps11 (106521834): vacuolar protein sorting-associated protein 11 [K20179]
  vps16 (106517600): vacuolar protein sorting-associated protein 16 [K20180]
  vps18 (106518597): vacuolar protein sorting-associated protein 18 [K20181]
  vps33a (106520126): vacuolar protein sorting-associated protein 33A [K20182]
  vps39 (106524304): Vam6/Vps39-like protein vacuolar protein sorting-associated protein 39 [K20183]
  vps41 (106532324): vacuolar protein sorting-associated protein 41 [K20184]
  106525567: PTB domain-containing engulfment adapter protein 1 [K23285]
  gulp1a (106529315): PTB domain-containing engulfment adapter protein 1 [K23285]
  slc66a1 (106518913): lysosomal amino acid transporter 1 homolog [K23678]
  106535822: lysosomal amino acid transporter 1 homolog [K23678]
  megf11 (106521215): multiple epidermal growth factor-like domains protein 10/11 [K24068]
  megf10 (106522183): multiple epidermal growth factor-like domains protein 10/11 [K24068]
  scarf1 (106515482): scavenger receptor class F member 1 [K24318]
  xkr4 (106525970): XK-related protein 4 [K26811]
  xkr9 (106513471): XK-related protein 9 [K26814]
  atp11c (106515217): phospholipid-transporting ATPase IG isoform X1 [K26934; EC 7.6.2.1]
  106519851: probable phospholipid-transporting ATPase IH isoform X1 [K26934; EC 7.6.2.1]
  106534870: probable phospholipid-transporting ATPase IH isoform X1 [K26934; EC 7.6.2.1]
  atp11b (106535059): probable phospholipid-transporting ATPase IF isoform X1 [K26934; EC 7.6.2.1]
  cdc50c (106532733): cell cycle control protein 50C-like [K26935]
